Tyrosine metabolism - Campylobacter volucris
KEGG pathway cvo00350
Organism: Campylobacter volucris (Prokaryotes > Bacteria > Campylobacterota > Campylobacter)
Projected from a reference pathway through KEGG orthologs, so not all of it need apply to this organism.
Class: Metabolism > Amino acid metabolism

Reactions
  L-Tyrosine <=> 3-(4-Hydroxyphenyl)pyruvate. L-Tyrosine + 2-Oxoglutarate <=> 3-(4-Hydroxyphenyl)pyruvate + L-Glutamate (R00734, EC 2.6.1.1, 2.6.1.9). Catalysed by aspartate aminotransferase: aspB (CVOL_0520); histidinol-phosphate aminotransferase: hisC (CVOL_1342).
